L-tyrosine biosynthesis II

Organism: Oryza barthii
Source: ObarthiiCyc enzyme list, placed on PMN pathways by enzyme name (computationally predicted pathway/genome database)

Steps:
1. chorismate => prephenate (EC 5.4.99.5; CHORISMATEMUT-RXN)
   enzyme: chorismate mutase, encoded by OBART08G16190, OBART12G16760, OBART01G32020, OBART02G06120
2. prephenate + L-glutamate <=> L-arogenate + 2-oxoglutarate (EC 2.6.1.79; PREPHENATE-TRANSAMINE-RXN)
   no enzyme is linked to this step in the database
3. L-arogenate + NADP+ => L-tyrosine + CO2 + NADPH (EC 1.3.1.78; RXN-5682)
   enzyme: arogenate dehydrogenase, encoded by OBART06G27020, OBART06G27040, OBART06G17640

Genes (7): OBART08G16190, OBART12G16760, OBART01G32020, OBART02G06120, OBART06G27020, OBART06G27040, OBART06G17640

Identifier: PWY-3461
Synonyms: pretyrosine pathway
Pathway class: L-tyrosine Biosynthesis
Part of: superpathway of L-phenylalanine and L-tyrosine biosynthesis
Linked pathways: chorismate -> chorismate biosynthesis I
Evidence in the reference record: computational

Summary (from the reference record of this pathway):
The three aromatic amino acids, tryptophan, tyrosine, and phenylalanine, derived from the common precursor chorismate, are not only constituents of proteins but also precursors of many secondary metabolites found in plants. There are two possible routes to synthesize tyrosine from the intermediate prephenate: via arogenate by the activity of prephenate aminotransferase or via p-hydroxyphenylpyruvate by the activity of prephenate dehydrogenase. The p-hydroxyphenylpyruvate route has been confirmed in many microorganisms including E.coli and yeast. However, compiling evidence suggests that many plants employ the arogenate route. The alternative p-hydroxyphenylpyruvate route cannot be completely ruled out for plants based on the facts: 1) early studies detected prephenate dehydrogenase activity in mung bean shoots[PMID 4379953], 2) the Arabidopsis arogenate dehydrogenase TyrAAT2 presents a weak prephenate dehydrogenase activity[PMID 12354106], even though the high Km for prephenate and low specific activity of prephenate dehydrogenase reaction indicates the reaction is unlikely physiologically significant. The two alternative routes have been reported co-exist in many other microorganisms. Arogenate is the branch-point and the immediate precursor for the synthesis of both tyrosine and phenylalanine. Arogenate dehydrogenase is the key enzyme channeling arogenate towards tyrosine synthesis. Its activity is strongly feedback inhibited by tyrosine. The Arabidopsis arogenate dehydrogenase is strictly NADP-dependent, whereas the maize enzyme is strictly NAD-dependent[PMID 12354106].
